Organism: Ananas comosus
Source: MapMan bin assignment (PLAZA 5.0)

Genes assigned to this bin (3):
- Aco025026
- Aco006450
- Aco015807

MapMan bin: Enzyme classification > EC_5 isomerases > EC_5.2 cis-trans-isomerase
Identifier: 50.5.2
Parent bin: Enzyme classification > EC_5 isomerases
